# Peinf101Scf00967g08014 targets

Organism: Petunia inflata
Source: PlantRegMap
Method: promoter scan with the factor's binding motif, no further support

Genes with the motif in their promoter (279):
Peinf101Ctg13508304g00004, Peinf101Scf00001g26021, Peinf101Scf00001t26003, Peinf101Scf00005g00003, Peinf101Scf00015g07014, Peinf101Scf00016g00012, Peinf101Scf00018g03030, Peinf101Scf00019g02023, Peinf101Scf00019g17026, Peinf101Scf00027g01002, Peinf101Scf00032g06018, Peinf101Scf00032g07004, Peinf101Scf00035g07016, Peinf101Scf00037g03007, Peinf101Scf00037g13020, Peinf101Scf00042g04004, Peinf101Scf00060g12026, Peinf101Scf00062g08022, Peinf101Scf00078g01015, Peinf101Scf00102g09011, Peinf101Scf00113g01001, Peinf101Scf00122g06032, Peinf101Scf00125g02003, Peinf101Scf00125g12026, Peinf101Scf00129g03020,
Peinf101Scf00129g03021, Peinf101Scf00137g08009, Peinf101Scf00138g04009, Peinf101Scf00138g04039, Peinf101Scf00139g01003, Peinf101Scf00150g11010, Peinf101Scf00151g05010, Peinf101Scf00159g08022, Peinf101Scf00171g01010, Peinf101Scf00172g04023, Peinf101Scf00173g00010, Peinf101Scf00175g04003, Peinf101Scf00175g11019, Peinf101Scf00175g14019, Peinf101Scf00197g11018, Peinf101Scf00197g24002, Peinf101Scf00199g08007, Peinf101Scf00200g17001, Peinf101Scf00235g02005, Peinf101Scf00250g02032, Peinf101Scf00256g02023, Peinf101Scf00260g12013, Peinf101Scf00260g16024, Peinf101Scf00261g17020, Peinf101Scf00275g03007,
Peinf101Scf00277g09001, Peinf101Scf00277t14001, Peinf101Scf00286g09018, Peinf101Scf00301g02013, Peinf101Scf00303g17042, Peinf101Scf00318g09010, Peinf101Scf00318g10010, Peinf101Scf00335g00001, Peinf101Scf00337g07020, Peinf101Scf00339g03034, Peinf101Scf00345t09001, Peinf101Scf00347g13021, Peinf101Scf00354g01005, Peinf101Scf00355g03015, Peinf101Scf00356g00031, Peinf101Scf00357g06028, Peinf101Scf00363g00022, Peinf101Scf00368g05012, Peinf101Scf00373g29001, Peinf101Scf00373g29006, Peinf101Scf00395g03025, Peinf101Scf00408g10021, Peinf101Scf00408g10023, Peinf101Scf00408g14018, Peinf101Scf00412g03008,
Peinf101Scf00421g07017, Peinf101Scf00437g02026, Peinf101Scf00439g00012, Peinf101Scf00445g18016, Peinf101Scf00445g19020, Peinf101Scf00456g02003, Peinf101Scf00456g03008, Peinf101Scf00457g13004, Peinf101Scf00457g14001, Peinf101Scf00459g04014, Peinf101Scf00459g05025, Peinf101Scf00461g07020, Peinf101Scf00469g02002, Peinf101Scf00471g08023, Peinf101Scf00471g08026, Peinf101Scf00471g16029, Peinf101Scf00482g01039, Peinf101Scf00487g05011, Peinf101Scf00487g13016, Peinf101Scf00493g00041, Peinf101Scf00494g02009, Peinf101Scf00500g14026, Peinf101Scf00500g17007, Peinf101Scf00500g19005, Peinf101Scf00506g21012,
Peinf101Scf00517g00023, Peinf101Scf00534g03014, Peinf101Scf00536g01005, Peinf101Scf00546g01009, Peinf101Scf00553g00015, Peinf101Scf00571g04010, Peinf101Scf00571g18015, Peinf101Scf00578g05032, Peinf101Scf00586g04019, Peinf101Scf00590g24019, Peinf101Scf00606g02002, Peinf101Scf00650g10043, Peinf101Scf00650g21042, Peinf101Scf00650g24025, Peinf101Scf00661g05011, Peinf101Scf00664g13006, Peinf101Scf00665g03004, Peinf101Scf00665g06005, Peinf101Scf00665g15034, Peinf101Scf00674g02022, Peinf101Scf00677g14006, Peinf101Scf00682g01059, Peinf101Scf00688g09011, Peinf101Scf00692g18021, Peinf101Scf00694g06004,
Peinf101Scf00698g02033, Peinf101Scf00716g00012, Peinf101Scf00716g02015, Peinf101Scf00723g01015, Peinf101Scf00736g18019, Peinf101Scf00736g19019, Peinf101Scf00778g09015, Peinf101Scf00782g02024, Peinf101Scf00783g00013, Peinf101Scf00793g14040, Peinf101Scf00810g01012, Peinf101Scf00819g01005, Peinf101Scf00830g04016, Peinf101Scf00835g00020, Peinf101Scf00835g01003, Peinf101Scf00835g06025, Peinf101Scf00835g07013, Peinf101Scf00835g08001, Peinf101Scf00835g10030, Peinf101Scf00872g15032, Peinf101Scf00872g15034, Peinf101Scf00876g17001, Peinf101Scf00882g02017, Peinf101Scf00888g04014, Peinf101Scf00888g04015,
Peinf101Scf00889g18021, Peinf101Scf00890g09017, Peinf101Scf00902g00019, Peinf101Scf00914g01017, Peinf101Scf00928g07007, Peinf101Scf00930g13009, Peinf101Scf00953g00018, Peinf101Scf00960g03008, Peinf101Scf00971g00006, Peinf101Scf00971g00009, Peinf101Scf00974g05002, Peinf101Scf00982g01004, Peinf101Scf00984g05007, Peinf101Scf00992g04034, Peinf101Scf00997g07023, Peinf101Scf01018g01008, Peinf101Scf01027g00015, Peinf101Scf01032g03007, Peinf101Scf01035g01036, Peinf101Scf01044g03031, Peinf101Scf01077g20008, Peinf101Scf01119g00018, Peinf101Scf01134g04010, Peinf101Scf01142g01027, Peinf101Scf01142g05047,
Peinf101Scf01163g03018, Peinf101Scf01166g07013, Peinf101Scf01179g02028, Peinf101Scf01191g00001, Peinf101Scf01192g06037, Peinf101Scf01199g13008, Peinf101Scf01208g06023, Peinf101Scf01208g07034, Peinf101Scf01211g02002, Peinf101Scf01270g02002, Peinf101Scf01271g04026, Peinf101Scf01271g06037, Peinf101Scf01272g02026, Peinf101Scf01278g01018, Peinf101Scf01285g03007, Peinf101Scf01289g06017, Peinf101Scf01292g00018, Peinf101Scf01302g00006, Peinf101Scf01350g00021, Peinf101Scf01380g03013, Peinf101Scf01380g03014, Peinf101Scf01436g01015, Peinf101Scf01468g07039, Peinf101Scf01480g11016, Peinf101Scf01482g06034,
Peinf101Scf01491g00008, Peinf101Scf01567g02010, Peinf101Scf01577g04010, Peinf101Scf01633g11001, Peinf101Scf01642g01016, Peinf101Scf01645g01008, Peinf101Scf01659g02030, Peinf101Scf01668g00021, Peinf101Scf01680g00016, Peinf101Scf01701g04005, Peinf101Scf01709g01017, Peinf101Scf01738g06007, Peinf101Scf01786g05003, Peinf101Scf01786g09061, Peinf101Scf01796g01004, Peinf101Scf01862g03016, Peinf101Scf01889g11007, Peinf101Scf01889g15041, Peinf101Scf01889g16044, Peinf101Scf01969g03004, Peinf101Scf02008g04020, Peinf101Scf02063g00010, Peinf101Scf02085g02011, Peinf101Scf02089g00007, Peinf101Scf02091g01036,
Peinf101Scf02095g01005, Peinf101Scf02246g02024, Peinf101Scf02263g00002, Peinf101Scf02272g00002, Peinf101Scf02312g01038, Peinf101Scf02317g00012, Peinf101Scf02318g09032, Peinf101Scf02345g02008, Peinf101Scf02382g03040, Peinf101Scf02382g04041, Peinf101Scf02496g00027, Peinf101Scf02502g04006, Peinf101Scf02631g05040, Peinf101Scf02687g00034, Peinf101Scf02757g03069, Peinf101Scf02896g01031, Peinf101Scf02918g01029, Peinf101Scf03039g05035, Peinf101Scf03107g00005, Peinf101Scf03182t00001, Peinf101Scf03265g00018, Peinf101Scf03358g00003, Peinf101Scf03432g00012, Peinf101Scf03438g00028, Peinf101Scf03519g00024,
Peinf101Scf03546g00007, Peinf101Scf03666g00015, Peinf101Scf03670g00001, Peinf101Scf03679g05041, Peinf101Scf03700g00032, Peinf101Scf03740t00006, Peinf101Scf03740t00008, Peinf101Scf03752g00019, Peinf101Scf03979g00012, Peinf101Scf04151g00006, Peinf101Scf04403g03063, Peinf101Scf04425g00009, Peinf101Scf04465g00001, Peinf101Scf04861g00002, Peinf101Scf05095g01043, Peinf101Scf05096g00028, Peinf101Scf05363g00069, Peinf101Scf05604g00003, Peinf101Scf06002g00009, Peinf101Scf06086g00032, Peinf101Scf07101g00001, Peinf101Scf07589g00001, Peinf101Scf08155g00008, Peinf101Scf10597g00017, Peinf101Scf10865g00006,
Peinf101Scf11093g00006, Peinf101Scf12314g00002, Peinf101Scf19794g00005, Peinf101Scf19794t00002
